Fe-Mo cofactor biosynthesis in Methylococcus capsulatus str. Bath

Class: Cofactor biosynthesis. Proteins placed by automatic annotation (unreviewed entries).

Other members. Genes: nifN (MCA0234, Q60C76), nifE (MCA0233, Q60C77), MCA0204 (Q60CA5)
